Organism: Brassica napus
Source: MapMan bin assignment (PLAZA 5.0)

Genes assigned to this bin (12):
C09p40890, A09p07670, A01p35030, A02p42280, C03p18950, A02p12260, C02p20380, A03p16100, C09p08580, A10p09510, C01p44440, C02p62140

MapMan bin: Protein biosynthesis > ribosome biogenesis > small ribosomal subunit (SSU) > SSU proteome > component RPS20
Identifier: 17.1.3.1.22
Parent bin: Protein biosynthesis > ribosome biogenesis > small ribosomal subunit (SSU) > SSU proteome
